MapMan bin: Protein biosynthesis > translation elongation > eEF1 aminoacyl-tRNA binding factor activity > aminoacyl-tRNA binding factor (eEF1A)
Species: Calamus simplicifolius
Database: MapMan bin assignment (PLAZA 5.0)
Identifier: 17.5.1.1
Parent bin: Protein biosynthesis > translation elongation > eEF1 aminoacyl-tRNA binding factor activity

Genes assigned to this bin (6):
CALSI_Maker00009753, CALSI_Maker00020478, CALSI_Maker00000696, CALSI_Maker00047286, CALSI_Maker00028779, CALSI_Maker00046015
